AMP biosynthesis via salvage pathway in Echidnella lutea

Class: Purine metabolism. Proteins placed by automatic annotation (unreviewed entries).

Sub-pathway: AMP from ADP
Step 1 of 1: adenylate kinase (EC 2.7.4.3). Genes: adk (SAMN05421640_1793, A0A239IRS7)
  AMP + ATP = 2 ADP [RHEA:12973]

Sub-pathway: AMP from adenine
Step 1 of 1: adenine phosphoribosyltransferase (EC 2.4.2.7). Genes: apt (SAMN05421640_1162, A0A239H652)
  AMP + diphosphate = 5-phospho-alpha-D-ribose 1-diphosphate + adenine [RHEA:16609]
